# Protein modification > phosphorylation > protein serine/threonine phosphatase superfamily > PPP Fe-Zn-dependent phosphatase families > PP4-class phosphatase complex > catalytic component PP4c

Organism: Chara braunii
Source: MapMan bin assignment (PLAZA 5.0)

Genes assigned to this bin (1):
- CBR_g41483

Identifier: 18.4.25.1.3.1
Parent bin: Protein modification > phosphorylation > protein serine/threonine phosphatase superfamily > PPP Fe-Zn-dependent phosphatase families > PP4-class phosphatase complex
